Phospholipid metabolism in Aspergillus oryzae
Subsystem of pAo_draft (panAsp-GEM), a genome-scale metabolic model of Aspergillus oryzae. It holds 30 reactions and 41 genes.

1. Diacylglycerol pyrophosphate phosphatase (r1504), EC 3.1.3.-, 3.1.3.4
   diacylglycerol pyrophosphate => phosphatidate + phosphate  (cytoplasm)
   Genes: AO090023000308 or AO090023000636;AO090023000635;AO090023000634

2. Diacylglycerol pyrophosphate phosphatase (r1500), EC 3.1.3.-, 3.1.3.4
   phosphatidate => diglycerides + phosphate  (cytoplasm)
   Genes: AO090012000871 or AO090023000308 or AO090103000232;AO090103000230 or AO090023000636;AO090023000635;AO090023000634

3. Ethanolaminephosphotransferase. (r1509), EC 2.7.8.1
   CDP-ethanolamine + diglycerides <=> CMP + phosphatidylethanolamines  (cytoplasm)
   Genes: AO090020000334;AO090020000333

4. Phospholipase A (r1541), EC 3.1.1.4, 3.1.1.32
   phosphatidylethanolamines + acyl-carrier protein => L-lysophosphatidylethanolamine + acyl-[acp] (for phospholipids)  (cytoplasm)
   Genes: AO090012000277

5. Glycerol-3-phosphate acyltransferase (r1496), EC 2.3.1.15
   sn-glycerol 3-phosphate + acyl-[acp] (for phospholipids) => 1-acyl-sn-glycerol 3-phosphate + acyl-carrier protein  (cytoplasm)
   Genes: AO090003001084 or AO090701000835

6. Phospholipase A (r1540), EC 3.1.1.4, 3.1.1.32
   phosphatidylcholines + acyl-carrier protein => lysophosphatidylcholine + acyl-[acp] (for phospholipids)  (cytoplasm)
   Genes: AO090012000277

7. Glycerol-3-phosphate acyltransferase (r1498), EC 2.3.1.15
   glycerone phosphate + acyl-[acp] (for phospholipids) => acylglycerone phosphates + acyl-carrier protein  (cytoplasm)
   Genes: AO090003001084 or AO090701000835

8. Acylglycerone-phosphate reductase (r1526), EC 1.1.1.101
   acylglycerone phosphates + NADPH => 1-acyl-sn-glycerol 3-phosphate + NADP(+)  (cytoplasm)
   Genes: AO090001000150 or AO090012000690

9. 1-acylglycerol-3-phosphate acyltransferase (r1512), EC 2.3.1.51
   1-acyl-sn-glycerol 3-phosphate + acyl-[acp] (for phospholipids) => phosphatidate + acyl-carrier protein  (cytoplasm)
   Genes: AO090011000842;AO090011000843

10. Phosphatidate cytidylyltransferase (r1513), EC 2.7.7.41
   CTP + phosphatidate <=> CDP-diacylglycerols + diphosphate  (cytoplasm)
   Genes: AO090023000647;AO090023000648 or AO090012000953

11. Phosphatidylserine synthase (r1517), EC 2.7.8.8
   CDP-diacylglycerols + L-serine <=> CMP + phosphatidylserine  (cytoplasm)
   Genes: cluster_15702 or AO090009000202;AO090009000203

12. Phosphatidylserine decarboxylase (r1521), EC 4.1.1.65
   phosphatidylserine => CO2 + phosphatidylethanolamines  (cytoplasm)
   Genes: cluster_5450 or AO090005001124 or AO090012000733

13. Phosphatidylethanolamine N-methyltransferase (r1554), EC 2.1.1.17
   phosphatidylethanolamines + S-adenosyl-L-methionine => phosphatidyl-N-methylethanolamines + S-adenosyl-L-homocysteine  (cytoplasm)
   Genes: AO090012000204;AO090012000203

14. Phospholipid methyltransferase (r1555), EC 2.1.1.71
   phosphatidyl-N-methylethanolamines + S-adenosyl-L-methionine => phosphatidyl-N-dimethylethanolamine + S-adenosyl-L-homocysteine  (cytoplasm)
   Genes: AO090005001620

15. Phospholipid methyltransferase (r1556), EC 2.1.1.71
   phosphatidyl-N-dimethylethanolamine + S-adenosyl-L-methionine => phosphatidylcholines + S-adenosyl-L-homocysteine  (cytoplasm)
   Genes: AO090005001620

16. Phospholipase D (r1542), EC 3.1.4.4
   H2O + phosphatidylcholines => choline + phosphatidate  (cytoplasm)
   Genes: AO090102000204 or AO090005000433 or AO090020000034

17. Spontaneous conversion (r1557)
   ammonium hydroxide + phosphatidate => H2O + phosphatidylamine  (cytoplasm)

18. Phosphatidylinositol synthase (r1519), EC 2.7.8.11
   CDP-diacylglycerols + myo-inositol => CMP + 1-phosphatidyl-1D-myo-inositols  (cytoplasm)
   Genes: AO090003001013 or AO090005001122;AO090005001121

19. Phosphatidylinositol 3-kinase (r1528), EC 2.7.1.137
   ATP + 1-phosphatidyl-1D-myo-inositols => ADP + 1-phosphatidyl-1D-myo-inositol 3-phosphates  (cytoplasm)
   Genes: AO090206000006 or AO090011000608 or AO090020000426 or AO090120000393

20. Phosphatidylinositol-3,4,5-trisphosphate 3-phosphatase (r1532), EC 3.1.3.67
   H2O + 1-phosphatidyl-1D-myo-inositol 3-phosphates => 1-phosphatidyl-1D-myo-inositol 4,5-bisphosphates + phosphate  (cytoplasm)

21. Phosphoinositide phospholipase C (r1536), EC 3.1.4.11
   1-phosphatidyl-1D-myo-inositol 4,5-bisphosphates => diglycerides + 1D-myo-inositol 1,4,5-trisphosphate  (cytoplasm)
   Genes: AO090005001492 or AO090012000557 or AO090005001493 or AO090003000530

22. Ethanolaminephosphotransferase. (r1510), EC 2.7.8.2
   CDP-choline + diglycerides => CMP + phosphatidylcholines  (cytoplasm)
   Genes: AO090005000649;AO090005000648 or AO090020000334;AO090020000333

23. Phosphatidylinositol 4-kinase (r1533), EC 2.7.1.67
   ATP + 1-phosphatidyl-1D-myo-inositols => ADP + 1-phosphatidyl-1D-myo-inositol 4-phosphates  (cytoplasm)
   Genes: AO090026000840 or AO090026000309;AO090026000314

24. Phosphatidylinositol-4-phosphate 5-kinase (r1535), EC 2.7.1.68
   ATP + 1-phosphatidyl-1D-myo-inositol 4-phosphates => ADP + 1-phosphatidyl-1D-myo-inositol 4,5-bisphosphates  (cytoplasm)
   Genes: AO090020000081

25. Lysophospholipase (r1546), EC 3.1.1.5
   H2O + lysophosphatidylcholine => monocarboxylic acid anion + Glycerophosphocholine  (cytoplasm)
   Genes: AO090120000172 or AO090023000685;AO090701000473;AO090012000680 or AO090102000492

26. Phosphatidylglycerol phosphate phosphatase (r1506), EC 3.1.3.27
   phosphatidylglycerophosphate => phosphatidylglycerol + phosphate  (mitochondrion)

27. Phosphatidate cytidylyltransferase (r1515), EC 2.7.7.41
   CTP + phosphatidate <=> CDP-diacylglycerols + diphosphate  (mitochondrion)
   Genes: AO090023000647;AO090023000648 or AO090012000953

28. CDP-diacylglycerol-glycerol-3-phosphate 3-phosphatidyltransferase (r1507), EC 2.7.8.5
   CDP-diacylglycerols + sn-glycerol 3-phosphate => cardiolipin + CMP  (mitochondrion)
   Genes: AO090701000187

29. Phosphatidylserine synthase (r1518), EC 2.7.8.8
   CDP-diacylglycerols + L-serine <=> CMP + phosphatidylserine  (mitochondrion)
   Genes: AO090009000202;AO090009000203

30. Phosphatidylserine decarboxylase (r1523), EC 4.1.1.65
   phosphatidylserine => CO2 + phosphatidylethanolamines  (mitochondrion)
   Genes: AO090012000733 or AO090005001124